Clusters of the STRING functional association network
Organism: Enterococcus gallinarum

Mixed, incl. Replication initiation factor: AMG50724.1, AMG50725.1, AMG50726.1, AMG50727.1, AMG50729.1
Mixed, incl. Citrate cycle (TCA cycle), and Oxidoreductase activity, acting on the CH-NH2 group of donors, NAD or NADP as acceptor: AMG48384.1, AMG48553.1, ldh-2, AMG48999.1, AMG49002.1, AMG49048.1, birA, AMG49246.1, AMG49255.1, AMG49478.1, acnA, AMG49480.1, AL523_08095, ldh, AMG51453.1, AMG49977.1, AMG50048.1, AMG50438.1, AMG50777.1, AL523_14235, AMG51255.1, AMG51514.1
Mixed, incl. 2-hydroxycarboxylate transporter, and Decarboxylation-driven active transmembrane transporter activity: AMG49000.1, citG, AMG49006.1, AMG49007.1, AMG49008.1, AMG49009.1, AMG49010.1, citC, citD, citE, citX, AMG49015.1, AMG49736.1, AMG49737.1, AMG49738.1, AMG49739.1
Mixed, incl. Decarboxylation-driven active transmembrane transporter activity, and GntR, C-terminal: citG, AMG49006.1, AMG49007.1, AMG49008.1, AMG49009.1, AMG49010.1, citC, citD, citE, citX, AMG49015.1
Mixed, incl. Citrate cycle (TCA cycle), and Oxidoreductase activity, acting on the CH-NH2 group of donors, NAD or NADP as acceptor: ldh-2, AMG48999.1, birA, AMG49255.1, AMG49478.1, acnA, AMG49480.1, AL523_08095, ldh, AMG51453.1, AMG49977.1, AMG50048.1, AMG50438.1, AL523_14235
Mixed, incl. Malonate decarboxylase delta subunit (MdcD), and Oxo-acid-lyase activity: citG, citC, citD, citE, citX
Oxidoreductase activity, acting on the CH-NH2 group of donors, NAD or NADP as acceptor, and Tricarboxylic acid cycle: AMG49478.1, acnA, AMG49480.1, AMG51453.1, AMG49977.1, AMG50048.1, AMG50438.1
2-hydroxycarboxylate transporter, and Periplasmic sensor-like domain superfamily: AMG49000.1, AMG49736.1, AMG49737.1, AMG49738.1, AMG49739.1
Mixed, incl. GNAT domain, and Amino acid permease: AMG48723.1, AMG48961.1, AMG48962.1, AMG48963.1, AMG49057.1, AMG49058.1, AMG49322.1, AMG49326.1, AMG49327.1, AMG49328.1, AMG49329.1, AMG49330.1, AMG49465.1, AMG49466.1, AL523_07200, AMG49699.1, AMG49700.1, AMG49701.1, AMG49702.1, AMG49915.1, AMG51463.1, AMG50299.1, AMG50561.1, AMG50562.1, AMG50563.1, AMG50740.1, AMG50773.1, AMG50888.1, AMG50889.1, AMG50892.1, AMG50893.1, AMG50981.1, AMG51000.1, AMG51136.1
Mixed, incl. Response to antibiotic, and GNAT domain: AMG48723.1, AMG49057.1, AMG49058.1, AMG49322.1, AMG49326.1, AMG49327.1, AMG49328.1, AMG49329.1, AMG49330.1, AMG49465.1, AMG49466.1, AL523_07200, AMG51463.1, AMG50740.1, AMG50773.1, AMG50888.1, AMG50889.1, AMG50892.1, AMG50893.1, AMG51000.1, AMG51136.1
Mixed, incl. Response to antibiotic, and Lipoteichoic acid metabolic process: AMG48723.1, AMG49465.1, AMG49466.1, AL523_07200, AMG51463.1, AMG50740.1, AMG50773.1, AMG50888.1, AMG50889.1, AMG50892.1, AMG50893.1, AMG51000.1, AMG51136.1
Mixed, incl. Lipoteichoic acid metabolic process, and BlaI transcriptional regulatory family: AMG48723.1, AMG49465.1, AMG49466.1, AL523_07200, AMG51463.1, AMG50740.1, AMG50773.1, AMG51000.1
Mixed, incl. PUA-like superfamily, and Response to organic substance: AMG50888.1, AMG50889.1, AMG50892.1, AMG50893.1, AMG51136.1
Mixed, incl. Amino acid permease, and ROK family: AMG49322.1, AMG49326.1, AMG49327.1, AMG49328.1, AMG49329.1, AMG49330.1
Mixed, incl. Response to abiotic stimulus, and FAD binding: AMG48961.1, AMG48962.1, AMG48963.1, AMG49699.1, AMG49700.1, AMG49701.1, AMG49702.1, AMG49915.1, AMG50299.1, AMG50561.1, AMG50562.1, AMG50563.1, AMG50981.1
Mixed, incl. FAD binding, and Bile acid metabolic process: AMG48961.1, AMG48962.1, AMG48963.1, AMG49915.1, AMG50299.1, AMG50981.1
Mostly uncharacterized, incl. Sigma-70, region 4, and Biological process involved in interaction with host: AMG48987.1, AMG50744.1, AMG50745.1, AMG50746.1, AMG51490.1, AL523_14335, sppA, AMG50847.1, AMG51183.1, AL523_16675, AMG51277.1, AMG51278.1
Mixed, incl. Biological process involved in interaction with host, and Papain-like cysteine peptidase superfamily: AMG48987.1, AMG51183.1, AL523_16675, AMG51277.1, AMG51278.1
Mostly uncharacterized, incl. Shikimate kinase activity, and Bile acid metabolic process: AMG48666.1, AMG48667.1, AMG49849.1, AMG49850.1, AMG49853.1, AMG49854.1, AMG50047.1, AMG50050.1, AMG51224.1, AMG51225.1, AMG51227.1, AMG51228.1, AMG51229.1, AMG51230.1, AMG51295.1, AMG51297.1, AMG51298.1, AMG51299.1
Mixed, incl. Shikimate kinase activity, and acyl-CoA metabolic process: AMG51224.1, AMG51225.1, AMG51227.1, AMG51228.1, AMG51229.1, AMG51230.1
Mixed, incl. Ferritin-like, and RutC-like superfamily: AMG49849.1, AMG49850.1, AMG49853.1, AMG49854.1, AMG51295.1, AMG51297.1, AMG51298.1, AMG51299.1
Fermentation, and L-lactate dehydrogenase: ldh-2, AMG48999.1, AMG49255.1, AL523_08095, ldh
Mixed, incl. mRNA interferase PemK-like, and SpoVT / AbrB like domain: AMG48450.1, AMG48452.1, AMG48453.1, pcp, AMG48753.1, AMG48754.1, AMG48756.1, AMG48757.1, acpS, AMG51336.1, AMG51337.1
mRNA interferase PemK-like, and Regulation of growth: AMG48452.1, AMG48756.1, AMG48757.1, acpS, AMG51336.1, AMG51337.1
Mixed, incl. DNA modification, and ABC transporter substrate binding protein: AMG48562.1, AMG49052.1, AMG49053.1, AMG49054.1, AMG49055.1, AMG49056.1, AL523_06255, AL523_07595, AMG49646.1, AMG49647.1, AMG49709.1, AMG50080.1, AMG50081.1, AMG50082.1, AMG50702.1, AMG50703.1, AMG50704.1, AMG50705.1, AMG50706.1
DNA modification, and Recombinase, conserved site: AMG48562.1, AMG49052.1, AMG49053.1, AMG49054.1, AMG49055.1, AMG49056.1, AL523_06255, AL523_07595, AMG49646.1, AMG49647.1, AMG49709.1
DNA modification: AMG49052.1, AMG49053.1, AMG49054.1, AL523_07595, AMG49646.1
ABC transporter substrate binding protein, and ABC transporter, permease: AMG50080.1, AMG50081.1, AMG50082.1, AMG50705.1, AMG50706.1
Mostly uncharacterized, incl. Chromosome segregation, and DNA clamp superfamily: AMG48616.1, AMG48617.1, AMG48618.1, AMG48619.1, AMG48620.1, AMG48621.1, AMG48622.1, AMG48623.1, AMG48624.1, AMG48625.1, AMG50590.1, AMG50591.1, AMG50592.1, AMG50593.1, AMG50594.1, AMG51484.1, AMG50595.1, AMG50596.1, AMG50597.1, AMG50598.1, AMG50599.1, AMG50600.1, AMG50601.1, AMG50602.1, AMG50603.1
Mostly uncharacterized, incl. DNA clamp superfamily, and HNH nuclease: AMG50593.1, AMG50594.1, AMG51484.1, AMG50595.1, AMG50596.1, AMG50597.1, AMG50598.1, AMG50599.1, AMG50600.1, AMG50601.1, AMG50602.1, AMG50603.1
Mixed, incl. DNA clamp superfamily, and Coiled coil: AMG50595.1, AMG50596.1, AMG50597.1, AMG50598.1, AMG50599.1, AMG50600.1
Mixed, incl. Recombination protein U, and Integrase activity: AMG48616.1, AMG48617.1, AMG48618.1, AMG48619.1, AMG48620.1, AMG48621.1, AMG48622.1, AMG48623.1, AMG48624.1, AMG48625.1
Mixed, incl. Recombination protein U, and Integrase activity: AMG48616.1, AMG48617.1, AMG48618.1, AMG48619.1, AMG48620.1
Uncharacterized: AMG48621.1, AMG48622.1, AMG48623.1, AMG48624.1, AMG48625.1
Flavocytochrome c, and Acid-thiol ligase activity: AMG48384.1, AMG49002.1, AMG49048.1, AMG51255.1, AMG51514.1
Mixed, incl. DNA integration, and Signal: AMG49663.1, AMG49664.1, AMG49665.1, AMG49666.1, AMG49667.1, AMG49668.1
Mixed, incl. Bacterial protein of unknown function (DUF916), and Mga helix-turn-helix domain: AMG51482.1, AMG50508.1, AMG50509.1, AMG50510.1, AMG50511.1, AMG50512.1, AMG50513.1
Lipoic acid metabolism, and Citrate cycle (TCA cycle): AMG48360.1, AMG50337.1, pdhA, AMG50421.1, AMG50422.1, lpdA, AMG50935.1
Naphthalene degradation, and Taurine and hypotaurine metabolism: eutD, ackA, AMG49631.1, adhP, AMG50159.1, AL523_12235, AMG51296.1
Pentose phosphate pathway, and Glycolysis: tkt, eno, tpiA, pgk, gap, gnd, fba, AMG48731.1, AMG48790.1, AMG48791.1, prs, AMG49075.1, AMG49134.1, AMG49221.1, AMG49222.1, fbp, AMG49358.1, rpiB, deoC, gpmA, rpiA, AMG49569.1, AMG49587.1, AMG49685.1, AMG49686.1, zwf, pgi, pfkA, pyk, AMG50067.1, AMG51473.1, gpmA-2, gap-2, tkt-2, AMG50963.1
